Pentose and glucuronate interconversions - Corynebacterium xerosis
KEGG pathway cxe00040
Organism: Corynebacterium xerosis (Prokaryotes > Bacteria > Actinomycetota > Corynebacterium)
The steps and any description are KEGG's general ones. This genome's genes are matched to them by orthology.
Class: Metabolism > Carbohydrate metabolism

[Reactions]
* UDP-glucose <=> UDP-glucuronate. UDP-glucose + H2O + 2 NAD+ <=> UDP-glucuronate + 2 NADH + 2 H+ (R00286, EC 1.1.1.22). Catalysed by UDPglucose 6-dehydrogenase: FOB82_04695.
* D-Glucose 1-phosphate => UDP-glucose. UTP + D-Glucose 1-phosphate <=> Diphosphate + UDP-glucose (R00289, EC 2.7.7.9). Catalysed by UTP--glucose-1-phosphate uridylyltransferase: FOB82_02630.
* D-Mannonate <=> 2-Dehydro-3-deoxy-D-gluconate. D-Mannonate <=> 2-Dehydro-3-deoxy-D-gluconate + H2O (R05606, EC 4.2.1.8). Catalysed by mannonate dehydratase: FOB82_05105.
* D-Ribulose 5-phosphate <=> D-Xylulose 5-phosphate (R01529, EC 5.1.3.1). Catalysed by ribulose-phosphate 3-epimerase: rpe (FOB82_11995).

[Compounds on the reference map, across all species]
Pyruvate; 2-Oxoglutarate; UDP-glucose; D-Glucose 1-phosphate; Glycerone phosphate; Glycerol; UDP-glucuronate; D-Xylose; D-Glucuronate; D-Ribulose 5-phosphate; 2-Dehydro-3-deoxy-D-gluconate; D-Arabinose; D-Xylulose 5-phosphate; L-Arabinose; Glycolaldehyde; D-Ribulose; D-Xylulose; L-Xylulose; D-Galacturonate; Xylitol; 2,5-Dioxopentanoate; Pectate; Ribitol; D-Lyxose; D-Xylonate; L-Ribulose; D-Mannonate; L-Arabitol; D-Tagaturonate; 3-Dehydro-L-gulonate; Pectin; CDP-ribitol; L-Gulonate; D-Altronate; D-Fructuronate; D-Ribitol 5-phosphate; L-Ribulose 5-phosphate; L-Lyxose; D-Arabitol; D-Xylonolactone; Digalacturonate; L-Glyceraldehyde; D-Xylono-1,4-lactone; beta-D-Glucuronoside; L-Xylulose 5-phosphate; 2-Dehydro-3-deoxy-D-xylonate; 5-Dehydro-4-deoxy-D-glucuronate; (4S)-4,6-Dihydroxy-2,5-dioxohexanoate; (4R,5S)-4,5,6-Trihydroxy-2,3-dioxohexanoate; D-Glucuronate 1-phosphate; L-Xylonate; L-Lyxonate; 4-(4-Deoxy-alpha-D-gluc-4-enuronosyl)-D-galacturonate; L-Xylulose 1-phosphate; 3-Dehydro-L-gulonate 6-phosphate; L-Galactonate; 2-Dehydro-3-deoxy-L-galactonate; D-Ribulose 1-phosphate; 4-Deoxy-L-threo-hex-4-enopyranuronate

[Related pathways]
* Glycolysis / Gluconeogenesis; Citrate cycle (TCA cycle); Pentose phosphate pathway; Galactose metabolism; Amino sugar and nucleotide sugar metabolism; Glycerolipid metabolism; Inositol phosphate metabolism; Riboflavin metabolism
